1-deoxy-D-xylulose 5-phosphate biosynthesis in Nitrospira moscoviensis

Class: Metabolic intermediate biosynthesis. Proteins placed by automatic annotation (unreviewed entries).

Sub-pathway: 1-deoxy-D-xylulose 5-phosphate from D-glyceraldehyde 3-phosphate and pyruvate
Step 1 of 1: 1-deoxy-D-xylulose-5-phosphate synthase (EC 2.2.1.7). Genes: dxs (NITMOv2_0726, A0A0K2G973)
  D-glyceraldehyde 3-phosphate + pyruvate + H(+) = 1-deoxy-D-xylulose 5-phosphate + CO2 [RHEA:12605]
